A KEGG organism pathway
Organism: Thermaerobacter composti (Prokaryotes > Bacteria > Clostridia > Thermaerobacter)
The steps and any description are KEGG's general ones. This genome's genes are matched to them by orthology.
Only part of this genome's gene assignments is listed here.

Interactions and regulation (reference wiring, genes placed by orthology)
* Key: -> activation, -| inhibition, => induced expression, =| repressed expression, --- binding, -+- dissociation, ..> indirect effect, -/- lost interaction, ... state change.
* Orthophosphate is linked to the complex of pstB + pstA + pstC (relation type not given)
* Orthophosphoric monoester is linked to the complex of phnC + phnE + Q5761_10730 [phnD] (relation type not given)
* Alkanesulfonate is linked to Q5761_09145 [ssuB] (relation type not given)
* Fe3+ is linked to Q5761_02315 [afuC] (relation type not given)
* Molybdate is linked to the complex of modB + modA (relation type not given)
* L-Amino acid is linked to Q5761_07360 [aapP] (relation type not given)
* Heme is linked to ccsA (relation type not given)
* Betaine/Choline/L-Proline is linked to Q5761_02585 [proV]/Q5761_03680 [proV] (relation type not given)
* L-Valine/L-Leucine/L-Isoleucine is linked to the complex of Q5761_09195 [livG] + Q5761_02415 [livK] (relation type not given)
* Oligopeptide is linked to the complex of Q5761_01300 [oppF] + Q5761_01280 [oppA] (relation type not given)
* Adenosine/Inosine/Uridine is linked to the complex of Q5761_06770 [nupA] + Q5761_06775 [nupB] (relation type not given)
* Zinc cation is linked to Q5761_02630 [znuC] (relation type not given)
* Zinc cation/Manganese/Fe2+ is linked to Q5761_10045 [troB] (relation type not given)
* Biotin is linked to Q5761_06545 [ecfT]/Q5761_11785 [ecfT] (relation type not given)
* Inositol 1-phosphate is linked to Q5761_10125 [inoE] (relation type not given)

Genes
* Q5761_09195: ABC transporter ATP-binding protein [K01995]
* Q5761_02415: amino acid ABC transporter substrate-binding protein [K01999]
* Q5761_02585: betaine/proline/choline family ABC transporter ATP-binding protein [K02000; EC 7.6.2.9]
* Q5761_03680: glycine betaine/L-proline ABC transporter ATP-binding protein [K02000; EC 7.6.2.9]
* Q5761_02315: ABC transporter ATP-binding protein [K02010; EC 7.2.2.7]
* modB (Q5761_10740): molybdate transport system permease protein [K02018]
* modA (Q5761_10735): molybdate transport system substrate-binding protein [K02020]
* pstB (Q5761_08325): phosphate ABC transporter ATP-binding protein PstB [K02036; EC 7.3.2.1]
* pstC (Q5761_08335): phosphate transport system permease protein [K02037]
* pstA (Q5761_08330): phosphate transport system permease protein [K02038]
* phnC (Q5761_10725): phosphonate ABC transporter ATP-binding protein [K02041; EC 7.3.2.2]
* phnE (Q5761_10720): phosphonate transport system permease protein [K02042]
* Q5761_10730: phosphate/phosphite/phosphonate ABC transporter substrate-binding protein [K02044]
* ccsA (Q5761_06500): heme exporter protein C [K02195]
* ftsX (Q5761_00860): cell division transport system permease protein [K09811]
* ftsE (Q5761_00855): cell division transport system ATP-binding protein [K09812]
* Q5761_02630: metal ABC transporter ATP-binding protein [K09817; EC 7.2.2.20]
* Q5761_07360: amino acid ABC transporter ATP-binding protein [K09972; EC 7.4.2.1]
* Q5761_01300: ABC transporter ATP-binding protein [K10823]
* Q5761_10045: metal ABC transporter ATP-binding protein [K11710; EC 7.2.2.5]
* Q5761_09145: ABC transporter ATP-binding protein [K15555; EC 7.6.2.14]
* Q5761_01280: peptide ABC transporter substrate-binding protein [K15580]
* Q5761_06545: energy-coupling factor transporter transmembrane component T [K16785]
* Q5761_11785: energy-coupling factor transporter transmembrane protein EcfT [K16785]
* Q5761_10125: extracellular solute-binding protein [K17237]
* Q5761_06785: ABC transporter ATP-binding protein [K18889]
* Q5761_06790: ABC transporter ATP-binding protein [K18890]
* Q5761_06775: ABC transporter permease [K23535]
* Q5761_06770: ABC transporter ATP-binding protein [K23537]

Name of this pathway: ABC transporters - Thermaerobacter composti
KEGG pathway tcp02010
Class: Environmental Information Processing > Membrane transport

The ATP-binding cassette (ABC) transporters form one of the largest known protein families, and are widespread in bacteria, archaea, and eukaryotes. They couple ATP hydrolysis to active transport of a wide variety of substrates such as ions, sugars, lipids, sterols, peptides, proteins, and drugs. The structure of a prokaryotic ABC transporter usually consists of three components; typically two integral membrane proteins each having six transmembrane segments, two peripheral proteins that bind and hydrolyze ATP, and a periplasmic (or lipoprotein) substrate-binding protein. Many of the genes for the three components form operons as in fact observed in many bacterial and archaeal genomes. On the other hand, in a typical eukaryotic ABC transporter, the membrane spanning protein and the ATP-binding protein are fused, forming a multi-domain protein with the membrane-spanning domain (MSD) and the nucleotide-binding domain (NBD).
